7,8-dihydroneopterin triphosphate biosynthesis in Buteo japonicus

Class: Cofactor biosynthesis. Proteins placed by automatic annotation (unreviewed entries).

Sub-pathway: 7,8-dihydroneopterin triphosphate from GTP
Step 1 of 1: GTP cyclohydrolase I (EC 3.5.4.16). Genes: ENSBJAG00000008159.1 (A0A8C0B5Z1)
  GTP + H2O = 7,8-dihydroneopterin 3'-triphosphate + formate + H(+) [RHEA:17473]
